RNA processing > RNA modification > thiolation > CTU1-URM1 pathway > sulfur carrier protein (URM1)
Schrenkiella parvula, MapMan bin assignment (PLAZA 5.0)

Identifier: 16.5.5.1.2
Parent bin: RNA processing > RNA modification > thiolation > CTU1-URM1 pathway

Genes assigned to this bin (1):
- Sp4g27740
